MapMan bin: RNA biosynthesis > RNA polymerase II-dependent transcription > RNA polymerase-II assembly and nuclear import > assembly factor (RPAP3)
Species: Salvia bowleyana
Database: MapMan bin assignment (PLAZA 5.0)
Identifier: 15.3.1.1
Parent bin: RNA biosynthesis > RNA polymerase II-dependent transcription > RNA polymerase-II assembly and nuclear import

Genes assigned to this bin (1):
- SalBow7G3618
